A KEGG organism pathway
Organism: Citrobacter freundii CFNIH1 (Prokaryotes > Bacteria > Enterobacteria > Citrobacter)
Projected from a reference pathway through KEGG orthologs, so not all of it need apply to this organism.

## Reaction sequence 1
1) D-Fructose 6-phosphate => D-Glucosamine 6-phosphate. L-Glutamine + D-Fructose 6-phosphate <=> L-Glutamate + D-Glucosamine 6-phosphate (R00768, EC 2.6.1.16). Catalysed by glutamine---fructose-6-phosphate transaminase (isomerizing): CFNIH1_06690.
2) D-Glucosamine 6-phosphate <=> alpha-D-Glucosamine 1-phosphate. alpha-D-Glucosamine 1-phosphate <=> D-Glucosamine 6-phosphate (R02060, EC 5.4.2.10). Catalysed by phosphoglucosamine mutase: glmM (CFNIH1_03125).
3) alpha-D-Glucosamine 1-phosphate => N-Acetyl-alpha-D-glucosamine 1-phosphate. Acetyl-CoA + alpha-D-Glucosamine 1-phosphate <=> CoA + N-Acetyl-alpha-D-glucosamine 1-phosphate (R05332, EC 2.3.1.157). Catalysed by bifunctional UDP-N-acetylglucosamine pyrophosphorylase / glucosamine-1-phosphate N-acetyltransferase: glmU (CFNIH1_06695).
4) N-Acetyl-alpha-D-glucosamine 1-phosphate => UDP-N-acetyl-alpha-D-glucosamine. UTP + N-Acetyl-alpha-D-glucosamine 1-phosphate <=> Diphosphate + UDP-N-acetyl-alpha-D-glucosamine (R00416, EC 2.7.7.23). Catalysed by bifunctional UDP-N-acetylglucosamine pyrophosphorylase / glucosamine-1-phosphate N-acetyltransferase: glmU.
5) UDP-N-acetyl-alpha-D-glucosamine => UDP-N-acetyl-3-(1-carboxyvinyl)-D-glucosamine. Phosphoenolpyruvate + UDP-N-acetyl-alpha-D-glucosamine <=> UDP-N-acetyl-3-(1-carboxyvinyl)-D-glucosamine + Orthophosphate (R00660, EC 2.5.1.7). Catalysed by UDP-N-acetylglucosamine 1-carboxyvinyltransferase: CFNIH1_03195.
6) UDP-N-acetyl-3-(1-carboxyvinyl)-D-glucosamine => UDP-N-acetylmuramate. UDP-N-acetylmuramate + NAD+ <=> UDP-N-acetyl-3-(1-carboxyvinyl)-D-glucosamine + NADH + H+ (R03191, EC 1.3.1.98). Catalysed by UDP-N-acetylmuramate dehydrogenase: murB (CFNIH1_07460). Alternatively: UDP-N-acetylmuramate + NADP+ <=> UDP-N-acetyl-3-(1-carboxyvinyl)-D-glucosamine + NADPH + H+ (R03192, EC 1.3.1.98). Catalysed by UDP-N-acetylmuramate dehydrogenase: murB.

## Reaction sequence 2
1) alpha-D-Glucose => alpha-D-Glucose 6-phosphate. ATP + alpha-D-Glucose <=> ADP + alpha-D-Glucose 6-phosphate (R01786, EC 2.7.1.2). Catalysed by glucokinase: glk (CFNIH1_23380).
2) alpha-D-Glucose 6-phosphate <=> D-Glucose 1-phosphate. D-Glucose 1-phosphate <=> alpha-D-Glucose 6-phosphate (R00959, EC 5.4.2.2). Catalysed by phosphoglucomutase: CFNIH1_13570.
3) D-Glucose 1-phosphate <=> UDP-glucose. UTP + D-Glucose 1-phosphate <=> Diphosphate + UDP-glucose (R00289, EC 2.7.7.9). Catalysed by UTP--glucose-1-phosphate uridylyltransferase: CFNIH1_19390, CFNIH1_21445.

## Reaction sequence 3
1) D-Fructose 6-phosphate <=> D-Mannose 6-phosphate. D-Mannose 6-phosphate <=> D-Fructose 6-phosphate (R00772, EC 5.3.1.8). Catalysed by mannose-6-phosphate isomerase: CFNIH1_17390.
2) D-Mannose 6-phosphate <=> D-Mannose 1-phosphate (R01818, EC 5.4.2.8). Catalysed by phosphomannomutase: CFNIH1_21480.
3) D-Mannose 1-phosphate <=> GDP-mannose. GTP + D-Mannose 1-phosphate <=> Diphosphate + GDP-mannose (R00885, EC 2.7.7.13). Catalysed by mannose-1-phosphate guanylyltransferase: cpsB (CFNIH1_21485).

## Reaction sequence 4
1) alpha-D-Galactose => alpha-D-Galactose 1-phosphate. ATP + alpha-D-Galactose <=> ADP + alpha-D-Galactose 1-phosphate (R01092, EC 2.7.1.6). Catalysed by galactokinase: CFNIH1_13905.
2) alpha-D-Galactose 1-phosphate <=> UDP-alpha-D-galactose. UDP-glucose + alpha-D-Galactose 1-phosphate <=> D-Glucose 1-phosphate + UDP-alpha-D-galactose (R00955, EC 2.7.7.12). Catalysed by UDPglucose--hexose-1-phosphate uridylyltransferase: CFNIH1_13910.

## Reaction sequence 5
1) UDP-glucose => UDP-glucuronate. UDP-glucose + H2O + 2 NAD+ <=> UDP-glucuronate + 2 NADH + 2 H+ (R00286, EC 1.1.1.22). Catalysed by UDPglucose 6-dehydrogenase: CFNIH1_21400.
2) UDP-glucuronate <=> UDP-D-galacturonate (R01385, EC 5.1.3.6). Catalysed by UDP-glucuronate 4-epimerase: CFNIH1_21395.

## Further reactions
- 1,6-Anhydro-N-acetyl-beta-muramate => N-Acetylmuramic acid 6-phosphate. ATP + 1,6-Anhydro-N-acetyl-beta-muramate + H2O <=> ADP + N-Acetylmuramic acid 6-phosphate (R12755, EC 2.7.1.170). Catalysed by anhydro-N-acetylmuramic acid kinase: anmK (CFNIH1_17245).
- N-Acetyl-D-glucosamine => N-Acetyl-D-glucosamine 6-phosphate. ATP + N-Acetyl-D-glucosamine <=> ADP + N-Acetyl-D-glucosamine 6-phosphate (R01201, EC 2.7.1.59). Catalysed by N-acetylglucosamine kinase: CFNIH1_15690.
- UDP-glucose <=> UDP-alpha-D-galactose (R00291, EC 5.1.3.2). Catalysed by UDP-glucose 4-epimerase: CFNIH1_00180, CFNIH1_13915.
- D-Glucosamine 6-phosphate => D-Fructose 6-phosphate. D-Glucosamine 6-phosphate + H2O <=> D-Fructose 6-phosphate + Ammonia (R00765, EC 3.5.99.6). Catalysed by glucosamine-6-phosphate deaminase: nagB (CFNIH1_13495).
- UDP-N-acetyl-alpha-D-glucosamine <=> UDP-N-acetyl-D-mannosamine (R00420, EC 5.1.3.14). Catalysed by UDP-N-acetylglucosamine 2-epimerase (non-hydrolysing): CFNIH1_03915.
- Chitin => N-Acetyl-D-glucosamine. Chitin + H2O <=> N-Acetyl-D-glucosamine + Chitin (R01206, EC 3.2.1.14). Catalysed by chitinase: CFNIH1_02485, CFNIH1_16075; bifunctional chitinase/lysozyme: CFNIH1_04365, CFNIH1_18610.
- N-Acetyl-D-mannosamine => N-Acetyl-D-mannosamine 6-phosphate. ATP + N-Acetyl-D-mannosamine <=> ADP + N-Acetyl-D-mannosamine 6-phosphate (R02705, EC 2.7.1.60). Catalysed by N-acylmannosamine kinase: CFNIH1_03330.
- N-Acetyl-D-mannosamine 6-phosphate <=> N-Acetyl-D-glucosamine 6-phosphate. N-Acetyl-D-glucosamine 6-phosphate <=> N-Acetyl-D-mannosamine 6-phosphate (R02087, EC 5.1.3.9). Catalysed by N-acylglucosamine-6-phosphate 2-epimerase: CFNIH1_00820.
- N-Acetyl-D-glucosamine 6-phosphate => D-Glucosamine 6-phosphate. N-Acetyl-D-glucosamine 6-phosphate + H2O <=> D-Glucosamine 6-phosphate + Acetate (R02059, EC 3.5.1.25). Catalysed by N-acetylglucosamine-6-phosphate deacetylase: nagA (CFNIH1_13490).
- N-Acetyl-D-glucosamine => N-Acetyl-D-glucosamine 6-phosphate. Protein N(pi)-phospho-L-histidine + N-Acetyl-D-glucosamine <=> Protein histidine + N-Acetyl-D-glucosamine 6-phosphate (R05199, EC 2.7.1.193). Catalysed by sugar PTS system EIIA component: CFNIH1_23520; N-acetylglucosamine PTS system EIICBA or EIICB component: CFNIH1_13500.
- Chitin => Chitobiose. Chitin + H2O <=> Chitobiose + Chitin (R02334, EC 3.2.1.14). Catalysed by chitinase: CFNIH1_02485, CFNIH1_16075; bifunctional chitinase/lysozyme: CFNIH1_04365, CFNIH1_18610.
- Chitobiose => N-Acetyl-D-glucosamine. Chitobiose + H2O <=> 2 N-Acetyl-D-glucosamine (R00022, EC 3.2.1.52). Catalysed by beta-N-acetylhexosaminidase: CFNIH1_15625.
- N-Acetylmuramic acid 6-phosphate <=> N-Acetyl-D-glucosamine 6-phosphate. (R)-Lactate + N-Acetyl-D-glucosamine 6-phosphate <=> N-Acetylmuramic acid 6-phosphate + H2O (R08555, EC 4.2.1.126). Catalysed by N-acetylmuramic acid 6-phosphate etherase: murQ (CFNIH1_24205).
- N-Acetylmuramate => N-Acetylmuramic acid 6-phosphate. N-Acetylmuramate + Protein N(pi)-phospho-L-histidine <=> N-Acetylmuramic acid 6-phosphate + Protein histidine (R08559, EC 2.7.1.192). Catalysed by sugar PTS system EIIA component: CFNIH1_23520.
- alpha-D-Glucose 6-phosphate <=> beta-D-Fructose 6-phosphate (R02740, EC 5.3.1.9). Catalysed by glucose-6-phosphate isomerase: pgi (CFNIH1_07790).
- alpha-D-Glucose 6-phosphate <=> D-Fructose 6-phosphate (R13199, EC 5.3.1.9). Catalysed by glucose-6-phosphate isomerase: pgi.
- D-Glucose 1-phosphate <=> ADP-glucose. ATP + D-Glucose 1-phosphate <=> Diphosphate + ADP-glucose (R00948, EC 2.7.7.27). Catalysed by glucose-1-phosphate adenylyltransferase: glgC (CFNIH1_04785).
- D-Glucose 1-phosphate => dTDP-glucose. dTTP + D-Glucose 1-phosphate <=> Diphosphate + dTDP-glucose (R02328, EC 2.7.7.24). Catalysed by glucose-1-phosphate thymidylyltransferase: CFNIH1_03900.
- D-Mannose => D-Mannose 6-phosphate. Protein N(pi)-phospho-L-histidine + D-Mannose <=> Protein histidine + D-Mannose 6-phosphate (R02630, EC 2.7.1.191). Catalysed by mannose PTS system EIIAB component: CFNIH1_19900; mannose PTS system EIIC component: CFNIH1_19905; mannose PTS system EIID component: CFNIH1_19910.
- D-Fructose => D-Fructose 6-phosphate. ATP + D-Fructose <=> ADP + D-Fructose 6-phosphate (R00760, EC 2.7.1.4). Catalysed by fructokinase: CFNIH1_12030.
- D-Glucose => alpha-D-Glucose 6-phosphate. Protein N(pi)-phospho-L-histidine + D-Glucose <=> Protein histidine + alpha-D-Glucose 6-phosphate (R02738, EC 2.7.1.199). Catalysed by sugar PTS system EIIA component: CFNIH1_23520; glucose PTS system EIICB or EIICBA component: CFNIH1_15510; maltose/glucose PTS system EIICB component: CFNIH1_00825, CFNIH1_17375.
- N-Acetyl-D-galactosamine => N-Acetyl-D-galactosamine 6-phosphate. N-Acetyl-D-galactosamine + Protein N(pi)-phospho-L-histidine <=> N-Acetyl-D-galactosamine 6-phosphate + Protein histidine (R08366, EC 2.7.1.-). Catalysed by N-acetylgalactosamine PTS system EIIA component: CFNIH1_02900; N-acetylgalactosamine PTS system EIIB component: CFNIH1_02885; N-acetylgalactosamine PTS system EIIC component: CFNIH1_02890; N-acetylgalactosamine PTS system EIID component: CFNIH1_02895.
- N-Acetyl-D-galactosamine 6-phosphate => D-Galactosamine 6-phosphate. N-Acetyl-D-galactosamine 6-phosphate + H2O <=> D-Galactosamine 6-phosphate + Acetate (R05168, EC 3.5.1.-). Catalysed by N-acetylgalactosamine-6-phosphate deacetylase: CFNIH1_02905.
- D-Galactosamine => D-Galactosamine 6-phosphate. D-Galactosamine + Protein N(pi)-phospho-L-histidine <=> D-Galactosamine 6-phosphate + Protein histidine (R08367, EC 2.7.1.-). Catalysed by N-acetylgalactosamine PTS system EIIA component: CFNIH1_02900.

## Compounds on the reference map, across all species
UDP-glucose; D-Glucose; UDP-N-acetyl-alpha-D-glucosamine; UDP-alpha-D-galactose; D-Fructose 6-phosphate; D-Fructose; GDP-mannose; D-Glucose 1-phosphate; N-Acetyl-D-glucosamine; D-Mannose; UDP-glucuronate; D-Xylose; UDP-D-xylose; D-Glucuronate; UDP-N-acetyl-D-galactosamine; D-Arabinose; L-Arabinose; alpha-D-Glucose; D-Mannose 6-phosphate; GDP-L-fucose; D-Glucosamine; D-Galacturonate; D-Glucosamine 6-phosphate; N-Acetyl-D-glucosamine 6-phosphate; GDP-glucose; alpha-D-Galactose 1-phosphate; Chitin; ADP-glucose; CDP-glucose; UDP-D-galacturonate; D-Mannose 1-phosphate; N-Acetyl-D-mannosamine; alpha-D-Glucose 6-phosphate; Pectin; Chitosan; dTDP-glucose; UDP-L-arabinose; GDP-D-mannuronate; alpha-D-Galactose; L-Fucose; UDP-N-acetylmuramate; N-Acetyl-D-galactosamine; UDP-N-acetyl-D-mannosamine; UDP-apiose; Chitobiose; D-Galactosamine; GDP-L-galactose; 1,4-beta-D-Xylan; Arabinan; N-Acetylmuramate; L-Fucose 1-phosphate; UDP-alpha-D-galactofuranose; alpha-D-Xylose 1-phosphate; beta-L-Arabinose 1-phosphate; 1-Phospho-alpha-D-galacturonate; N-Acetyl-D-mannosamine 6-phosphate; N-Acetyl-alpha-D-glucosamine 1-phosphate; UDP-N-acetyl-3-(1-carboxyvinyl)-D-glucosamine; D-Glucuronate 1-phosphate; D-Glucosaminide; alpha-D-Glucosamine 1-phosphate; N-Acetyl-D-galactosamine 6-phosphate; D-Galactosamine 6-phosphate; UDP-6-sulfoquinovose; GDP-L-gulose; alpha-D-Arabinopyranose 1-phosphate; N-Acetylmuramic acid 6-phosphate; GDP-D-arabinopyranose; N-Acetyl-alpha-D-galactosamine 1-phosphate; UDP-L-arabinofuranose; 1,6-Anhydro-N-acetyl-beta-muramate; N-Acetylmuramic acid alpha-1-phosphate; alpha-D-Galactosamine 1-phosphate

This pathway is Amino sugar and nucleotide sugar metabolism - Citrobacter freundii CFNIH1.
KEGG pathway cfd00520
Class: Metabolism > Glycan biosynthesis and metabolism

## Modules complete in this genome
- UDP-Glc biosynthesis, Glc => UDP-Glc (M00549)
- UDP-Gal biosynthesis, Gal => UDP-Gal (M00554)
- UDP-GlcNAc biosynthesis, prokaryotes, Fru-6P => UDP-GlcNAc (M00909)
- UDP-MurNAc biosynthesis, Fru-6P => UDP-MurNAc (M00995)
- UDP-GlcA/GalA biosynthesis, UDP-Glc => UDP-GlcA => UDP-GalA (M00999)
- GDP-Man biosynthesis, Fru-6P => GDP-Man (M01000)

## Related pathways
- Glycolysis / Gluconeogenesis; Pentose and glucuronate interconversions; Fructose and mannose metabolism; Galactose metabolism; Ascorbate and aldarate metabolism; Starch and sucrose metabolism; Streptomycin biosynthesis; Polyketide sugar unit biosynthesis; Acarbose and validamycin biosynthesis; Lipopolysaccharide biosynthesis; Biosynthesis of various nucleotide sugars; Peptidoglycan biosynthesis
